# beta-Alanine metabolism - Cydia strobilella (spruce-seed moth)
KEGG pathway cstb00410
Organism: Cydia strobilella (spruce-seed moth) (Eukaryotes > Animals > Insects > Lepidoptera)
Projected from a reference pathway through KEGG orthologs, so not all of it need apply to this organism.
Class: Metabolism > Metabolism of other amino acids

## Malonate semialdehyde pathway, propanoyl-CoA => acetyl-CoA (module M00013, complete in this genome)
(1) Propanoyl-CoA <=> Propenoyl-CoA. Electron-transferring flavoprotein + Propanoyl-CoA <=> Reduced electron-transferring flavoprotein + Propenoyl-CoA (R04432, EC 1.3.8.1). Catalysed by butyryl-CoA dehydrogenase: Arc42 (134750194). Alternatively: Propanoyl-CoA + Oxygen <=> Propenoyl-CoA + Hydrogen peroxide (R12356, EC 1.3.3.6). Catalysed by acyl-CoA oxidase: Acox3 (134741919), 134741925, 134756073, 134756074, ACOX1 (134756085), 134756086.
(2) Propenoyl-CoA <=> 3-Hydroxypropionyl-CoA. 3-Hydroxypropionyl-CoA <=> Propenoyl-CoA + H2O (R03045, EC 4.2.1.17). Catalysed by enoyl-CoA hydratase: Echs1 (134744131); enoyl-CoA hydratase / long-chain 3-hydroxyacyl-CoA dehydrogenase: Mtpalpha (134741050).
(3) 3-Hydroxypropionyl-CoA <=> 3-Hydroxypropanoate. 3-Hydroxypropanoate + CoA <=> 3-Hydroxypropionyl-CoA + H2O (R03158, EC 3.1.2.4). Catalysed by 3-hydroxyisobutyryl-CoA hydrolase: Hibch (134743431).
(4) 3-Hydroxypropanoate <=> 3-Oxopropanoate. 3-Hydroxypropanoate + NAD+ <=> 3-Oxopropanoate + NADH + H+ (R01608, EC 1.1.1.59). Catalysed by 3-hydroxyisobutyrate/3-hydroxypropionate dehydrogenase: hibadh (134744434).
(5) 3-Oxopropanoate => Acetyl-CoA. 3-Oxopropanoate + CoA + NAD+ <=> Acetyl-CoA + CO2 + NADH + H+ (R00705, EC 1.2.1.18, 1.2.1.27). Catalysed by malonate-semialdehyde dehydrogenase (acetylating) / methylmalonate-semialdehyde dehydrogenase: 134747882. Alternatively: 3-Oxopropanoate + CoA + NADP+ <=> Acetyl-CoA + CO2 + NADPH + H+ (R00706, EC 1.2.1.18). Catalysed by malonate-semialdehyde dehydrogenase (acetylating) / methylmalonate-semialdehyde dehydrogenase: 134747882.

## Pyrimidine degradation, uracil => beta-alanine, thymine => 3-aminoisobutanoate (module M00046, complete in this genome)
(1) Uracil <=> 5,6-Dihydrouracil. 5,6-Dihydrouracil + NADP+ <=> Uracil + NADPH + H+ (R00978, EC 1.3.1.2). Catalysed by dihydropyrimidine dehydrogenase (NADP+): su(r) (134744423).
(2) 5,6-Dihydrouracil <=> 3-Ureidopropionate. 5,6-Dihydrouracil + H2O <=> 3-Ureidopropionate (R02269, EC 3.5.2.2). Catalysed by dihydropyrimidinase: CRMP (134751409).
(3) 3-Ureidopropionate <=> beta-Alanine. 3-Ureidopropionate + H2O <=> beta-Alanine + CO2 + Ammonia (R00905, EC 3.5.1.6). Catalysed by beta-ureidopropionase: 134748754, 134748820, 134748869.
(4) New starting compound: Thymine => (R)-5,6-Dihydrothymine. (R)-5,6-Dihydrothymine + NADP+ <=> Thymine + NADPH + H+ (R01415, EC 1.3.1.2). Catalysed by dihydropyrimidine dehydrogenase (NADP+): su(r).
(5) (R)-5,6-Dihydrothymine => (R)-3-Ureidoisobutyrate. (R)-5,6-Dihydrothymine + H2O <=> (R)-3-Ureidoisobutyrate (R03055, EC 3.5.2.2). Catalysed by dihydropyrimidinase: CRMP.
(6) (R)-3-Ureidoisobutyrate => (R)-3-Amino-2-methylpropanoate. (R)-3-Ureidoisobutyrate + H2O <=> (R)-3-Amino-2-methylpropanoate + CO2 + Ammonia (R04666, EC 3.5.1.6). Catalysed by beta-ureidopropionase: 134748754, 134748820, 134748869.

## Further reactions
* beta-Alanine <=> 3-Oxopropanoate. beta-Alanine + 2-Oxoglutarate <=> 3-Oxopropanoate + L-Glutamate (R00908, EC 2.6.1.19). Catalysed by 4-aminobutyrate aminotransferase / (S)-3-amino-2-methylpropionate transaminase: 134742112, Gabat (134742331).
* Carnosine => beta-Alanine + L-Histidine. Carnosine + H2O <=> beta-Alanine + L-Histidine (R01166, EC 3.4.13.18). Catalysed by cytosolic nonspecific dipeptidase: Cndp2 (134754630).
* L-Aspartate => beta-Alanine. L-Aspartate <=> beta-Alanine + CO2 (R00489, EC 4.1.1.11, 4.1.1.15). Catalysed by glutamate decarboxylase: Gad1 (134752943); sulfinoalanine decarboxylase / aspartate 1-decarboxylase: black (134745418), 134755762.
* Malonyl-CoA => Acetyl-CoA. Malonyl-CoA <=> Acetyl-CoA + CO2 (R00233, EC 4.1.1.9). Catalysed by malonyl-CoA decarboxylase: 134747451.
* Spermine => Spermidine + 3-Aminopropanal. Spermine + Oxygen + H2O <=> Spermidine + 3-Aminopropanal + Hydrogen peroxide (R09076, EC 1.5.3.16). Catalysed by spermine oxidase: 134745016, 134753117, 134753275, 134753395.
* 3-Aminopropanal => beta-Alanine. 3-Aminopropanal + NAD+ + H2O <=> beta-Alanine + NADH + H+ (R00904, EC 1.2.1.3). Catalysed by aldehyde dehydrogenase (NAD+): 134742642, 134742653, 134743607, 134743608, 134743609, 134743610, Aldh (134749003), Aldh-III (134749541); aldehyde dehydrogenase family 7 member A1: Aldh7A1 (134742024).
* 4-Aminobutyraldehyde => 4-Aminobutanoate. 4-Aminobutyraldehyde + NAD+ + H2O <=> 4-Aminobutanoate + NADH + H+ (R02549, EC 1.2.1.3). Catalysed by aldehyde dehydrogenase (NAD+): 134742642, 134742653, 134743607, 134743608, 134743609, 134743610, Aldh, Aldh-III; aldehyde dehydrogenase family 7 member A1: Aldh7A1.

## Modules complete in this genome
* Pyrimidine degradation, uracil => beta-alanine, thymine => 3-aminoisobutanoate (M00046)
* Malonate semialdehyde pathway, propanoyl-CoA => acetyl-CoA (M00013)
